# Lipid metabolism > glycerolipid biosynthesis > phosphatidylserine > base-exchange pathway > base-exchange-type phosphatidylserine synthase

Organism: Capsicum annuum
Source: MapMan bin assignment (PLAZA 5.0)

Genes assigned to this bin (2):
- CAN.G139.1
- CAN.G1489.18

Identifier: 5.2.6.1.1
Parent bin: Lipid metabolism > glycerolipid biosynthesis > phosphatidylserine > base-exchange pathway
